Organism: Pachycephala philippinensis. Proteins placed by automatic annotation (unreviewed entries).

Member: NAD(P)H oxidase (H2O2-forming) (EC 1.6.3.1). Genes: Duox2 (PACPHI_R09716, A0A7K9PMG0)
  NADPH + O2 + H(+) = H2O2 + NADP(+) [RHEA:11260]
  NADH + O2 + H(+) = H2O2 + NAD(+) [RHEA:11264]

Pathway: thyroid hormone biosynthesis (hormone biosynthesis) in Pachycephala philippinensis.
